One subsystem of Gut microbiome atlas model msp_0782, a genome-scale metabolic model of Candidatus Gastranaerophilales bacterium MH 37 & HUM 20 / Melainabacteria sp. 35 41 (metagenomic species pangenome msp_0782): 9 reactions.
The model file names no subsystems; reactions are grouped by the subsystem or pathway that their identifiers have in BiGG, VMH, KEGG or MetaCyc, so a group may be only a fragment of its pathway.

reaction | equation | compartment | EC | gene rule | PMID
(R)-2-Methylmalate hydro-lyase | D-Citramalate ⇌ H2O + Citraconate | cytosol | 4.2.1.35 | - | -
rxn02751 | H2O + Citraconate ⇌ D-erythro-3-Methylmalate | cytosol | - | - | -
2-Isopropylmalate hydro-lyase | 2-Isopropylmalate ⇌ H2O + 2-Isopropylmaleate | cytosol | 4.2.1.33 | - | -
3-Isopropylmalate hydro-lyase | 3-Isopropylmalate ⇌ H2O + 2-Isopropylmaleate | cytosol | 4.2.1.33 | - | -
(R)-2,3-Dihydroxy-3-methylbutanoate:NADP+ oxidoreductase | NADPH + H+ + 2-Oxo-3-hydroxyisovalerate → NADP + 2,3-Dihydroxy-isovalerate | cytosol | 1.1.1.86 | - | -
2-aceto-2-hydroxybutanoate synthase | Pyruvate + H+ + 2-Oxobutyrate → CO2 + 2-Aceto-2-hydroxybutanoate | cytosol | 4.1.3.18 | - | -
(S)-2-Aceto-2-hydroxybutanoate:NADP+ oxidoreductase (isomerizing) | 2-Aceto-2-hydroxybutanoate ⇌ (R)-3-Hydroxy-3-methyl-2-oxopentanoate | cytosol | 1.1.1.86, 5.4.99.3 | - | -
(R)-2,3-Dihydroxy-3-methylpentanoate:NADP+ oxidoreductase | NADPH + H+ + (R)-3-Hydroxy-3-methyl-2-oxopentanoate → NADP + 2,3-Dihydroxy-3-methylvalerate | cytosol | 1.1.1.86 | - | -
(R)-2,3-Dihydroxy-3-methylpentanoate hydro-lyase | 2,3-Dihydroxy-3-methylvalerate → H2O + 3MOP | cytosol | 4.2.1.9 | - | -

Subsystem: Valine, leucine and isoleucine biosynthesis